L-threonine degradation via oxydo-reductase pathway in Legionella feeleii

Class: Amino-acid degradation. Proteins placed by automatic annotation (unreviewed entries).

Sub-pathway: glycine from L-threonine
Step 1 of 2: L-threonine 3-dehydrogenase (EC 1.1.1.103). Genes: tdh (Lfee_0086, A0A0W0UAH2)
  L-threonine + NAD(+) = (2S)-2-amino-3-oxobutanoate + NADH + H(+) [RHEA:13161]
Step 2 of 2: glycine C-acetyltransferase (EC 2.3.1.29). Genes: kbl (Lfee_0087, A0A0W0UAT2)
  glycine + acetyl-CoA = (2S)-2-amino-3-oxobutanoate + CoA [RHEA:20736]
